Pathway: Flagellar assembly - Candidatus Brocadia sp. Ega_18-Q3-R5-49_MAXAC.112v2
KEGG pathway broc02040
Organism: Candidatus Brocadia sp. Ega_18-Q3-R5-49_MAXAC.112v2 (Prokaryotes > Bacteria > Planctomycetota > Brocadia)
Derived from the reference map by orthology, which does not show that the pathway is active here.
Class: Cellular Processes > Cell motility

## Genes
fliE (IPI25_02905): flagellar hook-basal body complex protein FliE [K02408]
fliF (IPI25_02910): flagellar M-ring protein FliF [K02409]
fliG (IPI25_02915): flagellar motor switch protein FliG [K02410]
IPI25_02920: hypothetical protein [K02411]
fliI (IPI25_02925): flagellar protein export ATPase FliI [K02412; EC 7.4.2.8]
IPI25_02930: flagellar FliJ family protein [K02413]
IPI25_03800: flagellar hook-length control protein FliK [K02414]
IPI25_02945: flagellar basal body-associated FliL family protein [K02415]
IPI25_02950: FliM/FliN family flagellar motor switch protein [K02416]
fliN (IPI25_02955): flagellar motor switch protein FliN [K02417]
IPI25_02960: flagellar biosynthetic protein FliO [K02418]
fliP (IPI25_02965): flagellar type III secretion system pore protein FliP [K02419]
IPI25_02970: flagellar biosynthetic protein FliQ [K02420]
fliR (IPI25_02975): flagellar biosynthetic protein FliR [K02421]
flhA (IPI25_02990): flagellar biosynthesis protein FlhA [K02400]
IPI25_02980: EscU/YscU/HrcU family type III secretion system export apparatus switch protein [K02401]
flgA (IPI25_03825): flagellar basal body P-ring formation protein FlgA [K02386]
flgB (IPI25_02895): flagellar basal body rod protein FlgB [K02387]
flgC (IPI25_02900): flagellar basal body rod protein FlgC [K02388]
IPI25_03805: flagellar biosynthesis protein FlgD [K02389]
IPI25_03810: flagellar hook-basal body complex protein [K02390]
flgF (IPI25_03815): flagellar basal-body rod protein FlgF [K02391]
flgG (IPI25_03820): flagellar basal-body rod protein FlgG [K02392]
IPI25_03830: flagellar basal body L-ring protein FlgH [K02393]
IPI25_03835: flagellar basal body P-ring protein FlgI [K02394]
IPI25_03840: rod-binding protein [K02395]
flgK (IPI25_03850): flagellar hook-associated protein FlgK [K02396]
IPI25_03855: hypothetical protein [K02397]
IPI25_03860: hypothetical protein [K02397]
IPI25_03030: flagellin [K02406]
IPI25_07190: flagellin [K02406]
fliD (IPI25_07185): flagellar filament capping protein FliD [K02407]
IPI25_07175: flagellar protein FliS [K02422]
IPI25_01860: MotA/TolQ/ExbB proton channel family protein [K02556]
IPI25_00975: OmpA family protein [K02557]
IPI25_01865: hypothetical protein [K02557]
IPI25_01870: OmpA family protein [K02557]
IPI25_04175: flagellar biosynthesis anti-sigma factor FlgM [K02398]
IPI25_01310: RNA polymerase sigma factor RpoD/SigA [K03086]
IPI25_10545: sigma-70 family RNA polymerase sigma factor [K03086]
rpoD (IPI25_10650): RNA polymerase sigma factor RpoD [K03086]
IPI25_11775: sigma-70 family RNA polymerase sigma factor [K03086]
rpoN (IPI25_13420): RNA polymerase factor sigma-54 [K03092]
IPI25_03005: sigma-70 family RNA polymerase sigma factor [K02405]
